Protein lipoylation via endogenous pathway in Pontibaca methylaminivorans

Class: Protein modification. Proteins placed by automatic annotation (unreviewed entries).

Sub-pathway: protein N(6)-(lipoyl)lysine from octanoyl-[acyl-carrier-protein]
Step 1 of 2: lipoyl(octanoyl) transferase (EC 2.3.1.181). Genes: lipB (SAMN05421849_0169, A0A1R3W948)
  octanoyl-[ACP] + L-lysyl-[protein] = N(6)-octanoyl-L-lysyl-[protein] + holo-[ACP] + H(+) [RHEA:17665]
Step 2 of 2: lipoyl synthase (EC 2.8.1.8). Genes: lipA (SAMN05421849_0074, A0A1R3W9N0)
  [[Fe-S] cluster scaffold protein carrying a second [4Fe-4S](2+) cluster] + N(6)-octanoyl-L-lysyl-[protein] + 2 oxidized [2Fe-2S]-[ferredoxin] + 2 S-adenosyl-L-methionine + 4 H(+) = [[Fe-S] cluster scaffold protein] + N(6)-[(R)-dihydrolipoyl]-L-lysyl-[protein] + 4 Fe(3+) + 2 hydrogen sulfide + 2 5'-deoxyadenosine + 2 L-methionine + 2 reduced [2Fe-2S]-[ferredoxin] [RHEA:16585]
